Organism: Avicennia marina
Source: MapMan bin assignment (PLAZA 5.0)

Nicotinamidase (3):
MSTRG.12232, MSTRG.20279, MSTRG.3729

Nicotinate phosphoribosyltransferase (3):
MSTRG.15382, MSTRG.3432, MSTRG.3431

MapMan bin: Coenzyme metabolism > NAD/NADP biosynthesis > Preiss-Handler salvage pathway
Identifier: 7.9.2
Parent bin: Coenzyme metabolism > NAD/NADP biosynthesis
Child terms with annotated genes: Coenzyme metabolism > NAD/NADP biosynthesis > Preiss-Handler salvage pathway > nicotinamidase (NIC) (3); Coenzyme metabolism > NAD/NADP biosynthesis > Preiss-Handler salvage pathway > nicotinate phosphoribosyltransferase (NAPRT) (3)
